A KEGG organism pathway
Organism: Dysosmobacter welbionis (Prokaryotes > Bacteria > Clostridia > Dysosmobacter)
Projected from a reference pathway through KEGG orthologs, so not all of it need apply to this organism.

Reaction sequence 1 (genes listed for only part of it):
(1) 5-Phospho-alpha-D-ribose 1-diphosphate + L-Glutamine => 5-Phosphoribosylamine. 5-Phosphoribosylamine + Diphosphate + L-Glutamate <=> L-Glutamine + 5-Phospho-alpha-D-ribose 1-diphosphate + H2O (R01072, EC 2.4.2.14). Catalysed by amidophosphoribosyltransferase: purF (EIO64_14305).
(2) 5-Phosphoribosylamine => 5'-Phosphoribosylglycinamide. ATP + 5-Phosphoribosylamine + Glycine <=> ADP + Orthophosphate + 5'-Phosphoribosylglycinamide (R04144, EC 6.3.4.13). Catalysed by phosphoribosylamine---glycine ligase: purD (EIO64_14280).
(3) 5'-Phosphoribosylglycinamide => 5'-Phosphoribosyl-N-formylglycinamide. 10-Formyltetrahydrofolate + 5'-Phosphoribosylglycinamide <=> Tetrahydrofolate + 5'-Phosphoribosyl-N-formylglycinamide (R04325, EC 2.1.2.2). Catalysed by phosphoribosylglycinamide formyltransferase 1: purN (EIO64_14295).
(4) 5'-Phosphoribosyl-N-formylglycinamide => 2-(Formamido)-N1-(5'-phosphoribosyl)acetamidine. ATP + 5'-Phosphoribosyl-N-formylglycinamide + L-Glutamine + H2O <=> ADP + Orthophosphate + 2-(Formamido)-N1-(5'-phosphoribosyl)acetamidine + L-Glutamate (R04463, EC 6.3.5.3). Catalysed by phosphoribosylformylglycinamidine synthase: EIO64_14275.
(5) 2-(Formamido)-N1-(5'-phosphoribosyl)acetamidine => Aminoimidazole ribotide. ATP + 2-(Formamido)-N1-(5'-phosphoribosyl)acetamidine <=> ADP + Orthophosphate + Aminoimidazole ribotide (R04208, EC 6.3.3.1). Catalysed by phosphoribosylformylglycinamidine cyclo-ligase: purM (EIO64_14300).
(6) Aminoimidazole ribotide => 5-Carboxyamino-1-(5-phospho-D-ribosyl)imidazole. Reaction R07404. No gene is listed for this step.
(7) 5-Carboxyamino-1-(5-phospho-D-ribosyl)imidazole <=> 1-(5-Phospho-D-ribosyl)-5-amino-4-imidazolecarboxylate (R07405, EC 5.4.99.18). Catalysed by 5-(carboxyamino)imidazole ribonucleotide mutase: purE (EIO64_14315).
(8) 1-(5-Phospho-D-ribosyl)-5-amino-4-imidazolecarboxylate <=> 1-(5'-Phosphoribosyl)-5-amino-4-(N-succinocarboxamide)-imidazole. ATP + 1-(5-Phospho-D-ribosyl)-5-amino-4-imidazolecarboxylate + L-Aspartate <=> ADP + Orthophosphate + 1-(5'-Phosphoribosyl)-5-amino-4-(N-succinocarboxamide)-imidazole (R04591, EC 6.3.2.6). Catalysed by phosphoribosylaminoimidazole-succinocarboxamide synthase: EIO64_14310.
(9) 1-(5'-Phosphoribosyl)-5-amino-4-(N-succinocarboxamide)-imidazole <=> 1-(5'-Phosphoribosyl)-5-amino-4-imidazolecarboxamide. 1-(5'-Phosphoribosyl)-5-amino-4-(N-succinocarboxamide)-imidazole <=> Fumarate + 1-(5'-Phosphoribosyl)-5-amino-4-imidazolecarboxamide (R04559, EC 4.3.2.2). Catalysed by adenylosuccinate lyase: purB (EIO64_10760).
(10) 1-(5'-Phosphoribosyl)-5-amino-4-imidazolecarboxamide => 1-(5'-Phosphoribosyl)-5-formamido-4-imidazolecarboxamide. 10-Formyltetrahydrofolate + 1-(5'-Phosphoribosyl)-5-amino-4-imidazolecarboxamide <=> Tetrahydrofolate + 1-(5'-Phosphoribosyl)-5-formamido-4-imidazolecarboxamide (R04560, EC 2.1.2.3). Catalysed by phosphoribosylaminoimidazolecarboxamide formyltransferase / IMP cyclohydrolase: EIO64_14285.
(11) 1-(5'-Phosphoribosyl)-5-formamido-4-imidazolecarboxamide <=> IMP. IMP + H2O <=> 1-(5'-Phosphoribosyl)-5-formamido-4-imidazolecarboxamide (R01127, EC 3.5.4.10). Catalysed by phosphoribosylaminoimidazolecarboxamide formyltransferase / IMP cyclohydrolase: EIO64_14285; IMP cyclohydrolase: EIO64_14290.

Reaction sequence 2 (genes listed for only part of it):
(1) IMP => Xanthosine 5'-phosphate. IMP + NAD+ + H2O <=> Xanthosine 5'-phosphate + NADH + H+ (R01130, EC 1.1.1.205). Catalysed by IMP dehydrogenase: EIO64_14265.
(2) Xanthosine 5'-phosphate => GMP. ATP + Xanthosine 5'-phosphate + Ammonia <=> AMP + Diphosphate + GMP (R01230, EC 6.3.5.2). Catalysed by GMP synthase (glutamine-hydrolysing): guaA (EIO64_09070). Alternatively: ATP + Xanthosine 5'-phosphate + L-Glutamine + H2O <=> AMP + Diphosphate + GMP + L-Glutamate (R01231, EC 6.3.5.2). Catalysed by GMP synthase (glutamine-hydrolysing): guaA.
(3) GMP <=> GDP. ATP + GMP <=> ADP + GDP (R00332, EC 2.7.4.8). Catalysed by guanylate kinase: gmk (EIO64_00375).
(4) GDP <=> GTP. Reaction R00330. No gene is listed for this step.

Reaction sequence 3 (genes listed for only part of it):
(1) IMP => N6-(1,2-Dicarboxyethyl)-AMP. GTP + IMP + L-Aspartate <=> GDP + Orthophosphate + N6-(1,2-Dicarboxyethyl)-AMP (R01135, EC 6.3.4.4). Catalysed by adenylosuccinate synthase: EIO64_10750.
(2) N6-(1,2-Dicarboxyethyl)-AMP => AMP. N6-(1,2-Dicarboxyethyl)-AMP <=> Fumarate + AMP (R01083, EC 4.3.2.2). Catalysed by adenylosuccinate lyase: purB.
(3) AMP <=> ADP. ATP + AMP <=> 2 ADP (R00127, EC 2.7.4.3). Catalysed by adenylate kinase: EIO64_06095.
(4) ADP <=> ATP. Reaction R00331. No gene is listed for this step.

Reaction sequence 4 (genes listed for only part of it):
(1) GMP => Guanosine. Reaction R01227. No gene is listed for this step.
(2) Guanosine <=> Guanine. Guanosine + Orthophosphate <=> Guanine + alpha-D-Ribose 1-phosphate (R02147, EC 2.4.2.1). Catalysed by purine-nucleoside phosphorylase: EIO64_11020; purine-nucleoside phosphorylase: deoD (EIO64_06495), deoD (EIO64_12160); purine-nucleoside/S-methyl-5'-thioadenosine phosphorylase / adenosine deaminase: pgeF (EIO64_15645).
(3) Guanine => Xanthine. Guanine + H2O <=> Xanthine + Ammonia (R01676, EC 3.5.4.3). Catalysed by guanine deaminase: EIO64_09800.
(4) Xanthine => Urate. Xanthine + NAD+ + H2O <=> Urate + NADH + H+ (R02103, EC 1.17.1.4). Catalysed by xanthine dehydrogenase FAD-binding subunit: xdhB (EIO64_14715), xdhB (EIO64_16485); xanthine dehydrogenase iron-sulfur-binding subunit: EIO64_14720, EIO64_16490.

Further reactions:
  Adenosine => Inosine. Adenosine + H2O <=> Inosine + Ammonia (R01560, EC 3.5.4.4). Catalysed by purine-nucleoside/S-methyl-5'-thioadenosine phosphorylase / adenosine deaminase: pgeF.
  Inosine <=> Hypoxanthine. Inosine + Orthophosphate <=> Hypoxanthine + alpha-D-Ribose 1-phosphate (R01863, EC 2.4.2.1). Catalysed by purine-nucleoside phosphorylase: EIO64_11020; purine-nucleoside phosphorylase: deoD; purine-nucleoside/S-methyl-5'-thioadenosine phosphorylase / adenosine deaminase: pgeF.
  Hypoxanthine => Xanthine. Hypoxanthine + NAD+ + H2O <=> Xanthine + NADH + H+ (R01768, EC 1.17.1.4). Catalysed by xanthine dehydrogenase FAD-binding subunit: xdhB; xanthine dehydrogenase iron-sulfur-binding subunit: EIO64_14720, EIO64_16490.
  D-Ribose 5-phosphate => 5-Phospho-alpha-D-ribose 1-diphosphate. ATP + D-Ribose 5-phosphate <=> AMP + 5-Phospho-alpha-D-ribose 1-diphosphate (R01049, EC 2.7.6.1). Catalysed by ribose-phosphate pyrophosphokinase: EIO64_11600.
  Adenine => Hypoxanthine. Adenine + H2O <=> Hypoxanthine + Ammonia (R01244, EC 3.5.4.2). Catalysed by adenine deaminase: ade (EIO64_03300), ade (EIO64_16495); adenine deaminase: add (EIO64_11165).
  Hypoxanthine => IMP. IMP + Diphosphate <=> Hypoxanthine + 5-Phospho-alpha-D-ribose 1-diphosphate (R01132, EC 2.4.2.8). Catalysed by hypoxanthine phosphoribosyltransferase: hpt (EIO64_07310).
  Adenine <=> Deoxyadenosine. Deoxyadenosine + Orthophosphate <=> Adenine + 2-Deoxy-D-ribose 1-phosphate (R02557, EC 2.4.2.1). Catalysed by purine-nucleoside phosphorylase: EIO64_11020; purine-nucleoside phosphorylase: deoD.
  dAMP <=> dADP. ATP + dAMP <=> ADP + dADP (R01547, EC 2.7.4.3). Catalysed by adenylate kinase: EIO64_06095.
  dAMP <=> Deoxyadenosine. dAMP + H2O <=> Deoxyadenosine + Orthophosphate (R02088, EC 3.1.3.89). Catalysed by 5'-deoxynucleotidase: yfbR (EIO64_13085).
  Deoxyinosine <=> Hypoxanthine. Deoxyinosine + Orthophosphate <=> Hypoxanthine + 2-Deoxy-D-ribose 1-phosphate (R02748, EC 2.4.2.1). Catalysed by purine-nucleoside phosphorylase: EIO64_11020; purine-nucleoside phosphorylase: deoD.
  Adenosine <=> Adenine. Adenosine + Orthophosphate <=> Adenine + alpha-D-Ribose 1-phosphate (R01561, EC 2.4.2.1). Catalysed by purine-nucleoside phosphorylase: EIO64_11020; purine-nucleoside phosphorylase: deoD; purine-nucleoside/S-methyl-5'-thioadenosine phosphorylase / adenosine deaminase: pgeF.
  Xanthine => Xanthosine 5'-phosphate. Xanthosine 5'-phosphate + Diphosphate <=> Xanthine + 5-Phospho-alpha-D-ribose 1-diphosphate (R02142, EC 2.4.2.22, 2.4.2.8). Catalysed by hypoxanthine phosphoribosyltransferase: hpt; xanthine phosphoribosyltransferase: EIO64_09060.
  Xanthosine <=> Xanthine. Xanthosine + Orthophosphate <=> Xanthine + alpha-D-Ribose 1-phosphate (R02297, EC 2.4.2.1). Catalysed by purine-nucleoside phosphorylase: EIO64_11020; purine-nucleoside phosphorylase: deoD.
  (S)-Allantoin <=> (R)(-)-Allantoin (R03925, EC 5.1.99.3). Catalysed by allantoin racemase: EIO64_08870.
  Carbamoyl phosphate => HCO3- + Ammonia. ATP + Ammonia + HCO3- <=> ADP + Carbamoyl phosphate + H2O (R00150, EC 2.7.2.2). Catalysed by carbamate kinase: arcC (EIO64_16330).
  ATP => AMP. ATP + H2O <=> AMP + Diphosphate (R00087, EC 3.6.1.9). Catalysed by nucleoside triphosphate diphosphatase: mazG (EIO64_11030).
  ATP => dATP. ATP + Formate <=> dATP + CO2 + H2O (R11634, EC 1.1.98.6). Catalysed by ribonucleoside-triphosphate reductase (formate): EIO64_14340, nrdD (EIO64_14560).
  Guanine => GMP. GMP + Diphosphate <=> Guanine + 5-Phospho-alpha-D-ribose 1-diphosphate (R01229, EC 2.4.2.22, 2.4.2.8). Catalysed by hypoxanthine phosphoribosyltransferase: hpt; xanthine phosphoribosyltransferase: EIO64_09060.
  dGTP => dGMP. dGTP + H2O <=> dGMP + Diphosphate (R01855, EC 3.6.1.-). Catalysed by XTP/dITP diphosphohydrolase: EIO64_03095.
  dGMP <=> Deoxyguanosine. dGMP + H2O <=> Deoxyguanosine + Orthophosphate (R01968, EC 3.1.3.89). Catalysed by 5'-deoxynucleotidase: yfbR.
  dGMP <=> dGDP. ATP + dGMP <=> ADP + dGDP (R02090, EC 2.7.4.8). Catalysed by guanylate kinase: gmk.
  N6-Succino-2-amino-2'-deoxyadenylate => dZMP. N6-Succino-2-amino-2'-deoxyadenylate <=> dZMP + Fumarate (R12851, EC 4.3.2.2). Catalysed by adenylosuccinate lyase: purB.
  dZMP => dZDP. dZMP + ATP <=> dZDP + ADP (R12852, EC 2.7.4.8). Catalysed by guanylate kinase: gmk.
  Deoxyguanosine <=> Guanine. Deoxyguanosine + Orthophosphate <=> Guanine + 2-Deoxy-D-ribose 1-phosphate (R01969, EC 2.4.2.1). Catalysed by purine-nucleoside phosphorylase: EIO64_11020; purine-nucleoside phosphorylase: deoD.
  GTP => GMP. GTP + H2O <=> GMP + Diphosphate (R00426, EC 3.6.1.9). Catalysed by nucleoside triphosphate diphosphatase: mazG.
  Guanosine 3'-diphosphate 5'-triphosphate <=> Guanosine 3',5'-bis(diphosphate). Guanosine 3'-diphosphate 5'-triphosphate + H2O <=> Guanosine 3',5'-bis(diphosphate) + Orthophosphate (R03409, EC 3.6.1.11, 3.6.1.40). Catalysed by exopolyphosphatase / guanosine-5'-triphosphate,3'-diphosphate pyrophosphatase: EIO64_09640.
  GTP => dGTP. GTP + Formate <=> dGTP + CO2 + H2O (R11633, EC 1.1.98.6). Catalysed by ribonucleoside-triphosphate reductase (formate): EIO64_14340, nrdD.
  ITP => IMP. ITP + H2O <=> IMP + Diphosphate (R00720, EC 3.6.1.66). Catalysed by XTP/dITP diphosphohydrolase: EIO64_03095; nucleoside triphosphate diphosphatase: mazG.
  ADP-ribose => D-Ribose 5-phosphate. ADP-ribose + H2O <=> AMP + D-Ribose 5-phosphate (R01054, EC 3.6.1.13, 3.6.1.-). Catalysed by ADP-ribose diphosphatase: EIO64_02660.
  alpha-D-Ribose 1-phosphate <=> D-Ribose 5-phosphate (R01057, EC 5.4.2.2). Catalysed by phosphoglucomutase: EIO64_02705.
  XTP => Xanthosine 5'-phosphate. XTP + H2O <=> Xanthosine 5'-phosphate + Diphosphate (R02720, EC 3.6.1.66). Catalysed by XTP/dITP diphosphohydrolase: EIO64_03095.
  dITP => 2'-Deoxyinosine 5'-phosphate. dITP + H2O <=> 2'-Deoxyinosine 5'-phosphate + Diphosphate (R03531, EC 3.6.1.66). Catalysed by XTP/dITP diphosphohydrolase: EIO64_03095.
  2',3'-Cyclic AMP => 3'-AMP. 2',3'-Cyclic AMP + H2O <=> 3'-AMP (R03537, EC 3.1.4.16). Catalysed by 2',3'-cyclic-nucleotide 2'-phosphodiesterase: EIO64_13215.
  2',3'-Cyclic GMP => Guanosine 3'-phosphate. 2',3'-Cyclic GMP + H2O <=> Guanosine 3'-phosphate (R05135, EC 3.1.4.16). Catalysed by 2',3'-cyclic-nucleotide 2'-phosphodiesterase: EIO64_13215.

Name of this pathway: Purine metabolism - Dysosmobacter welbionis
KEGG pathway obj00230
Class: Metabolism > Nucleotide metabolism

Modules complete in this genome:
  PRPP biosynthesis, ribose-5P => PRPP (M00005)
